Sulfoquinovose metabolism - Martes martes (European pine marten)
KEGG pathway mmaq00566
Organism: Martes martes (European pine marten)
Derived from the reference map by orthology, which does not show that the pathway is active here.
Only part of this genome's gene assignments is listed here.

Reactions
* (2R)-3-Sulfolactate <=> 3-Sulfopyruvate. (2R)-3-Sulfolactate + NAD+ <=> 3-Sulfopyruvate + NADH + H+ (R07136, EC 1.1.1.37). Catalysed by malate dehydrogenase: MDH1 (308337909); malate dehydrogenase: MDH2 (308359149).
